Pathway: Aminobenzoate degradation - Streptomyces caniscabiei
KEGG pathway scae00627
Organism: Streptomyces caniscabiei (Prokaryotes > Bacteria > Actinomycetota > Streptomyces)
Genes are placed on KEGG's reference pathway by orthology. The organism may not use every step.
Class: Metabolism > Xenobiotics biodegradation and metabolism

[Reactions]
  Anthranilate => Anthraniloyl-CoA. ATP + Anthranilate + CoA <=> AMP + Diphosphate + Anthraniloyl-CoA (R00982, EC 6.2.1.32). Catalysed by 2-aminobenzoate-CoA ligase: IHE65_10655.
  Anthraniloyl-CoA => 2-Amino-5-oxocyclohex-1-enecarbonyl-CoA. Anthraniloyl-CoA + Oxygen + 2 NADH + 2 H+ <=> 2-Amino-5-oxocyclohex-1-enecarbonyl-CoA + H2O + 2 NAD+ (R03998, EC 1.14.13.40). Catalysed by anthraniloyl-CoA monooxygenase: IHE65_10685.
  Anthraniloyl-CoA => 2-Amino-5-oxocyclohex-1-enecarbonyl-CoA. Anthraniloyl-CoA + Oxygen + 2 NADPH + 2 H+ <=> 2-Amino-5-oxocyclohex-1-enecarbonyl-CoA + H2O + 2 NADP+ (R03999, EC 1.14.13.40). Catalysed by anthraniloyl-CoA monooxygenase: IHE65_10685.
  Benzoyl phosphate => Benzoate. Benzoyl phosphate + H2O <=> Benzoate + Orthophosphate (R01421, EC 3.6.1.7). Catalysed by acylphosphatase: IHE65_12320.
  4-Hydroxy-3-methoxy-benzaldehyde => Vanillate. 4-Hydroxy-3-methoxy-benzaldehyde + NAD+ + H2O <=> Vanillate + NADH + H+ (R05699, EC 1.2.1.67). Catalysed by vanillin dehydrogenase: IHE65_03295.
  Phenol => 4-Hydroxybenzoate. 4-Hydroxybenzoate <=> Phenol + CO2 (R01238, EC 4.1.1.61). Catalysed by flavin prenyltransferase: IHE65_18325.
  Crotonoyl-CoA => (S)-3-Hydroxybutanoyl-CoA. (S)-3-Hydroxybutanoyl-CoA <=> Crotonoyl-CoA + H2O (R03026, EC 4.2.1.17). Catalysed by enoyl-CoA hydratase: IHE65_13070.
  Benzamide => Benzoate. Benzamide + H2O <=> Benzoate + Ammonia (R05590, EC 3.5.1.4). Catalysed by amidase: IHE65_41345, IHE65_04775, IHE65_17935.
